Organism: Albidovulum inexpectatum. Proteins placed by automatic annotation (unreviewed entries).

Sub-pathway: glutaryl-CoA from L-lysine
Step 6 of 6: dihydrolipoyllysine-residue succinyltransferase (EC 2.3.1.61). Genes: LV82_00081 (A0A2S5JKZ6)
  N(6)-[(R)-dihydrolipoyl]-L-lysyl-[protein] + succinyl-CoA = N(6)-[(R)-S(8)-succinyldihydrolipoyl]-L-lysyl-[protein] + CoA [RHEA:15213]

Pathway: L-lysine degradation via saccharopine pathway (amino-acid degradation) in Albidovulum inexpectatum.
